Organism: Halomonas organivorans. Proteins placed by automatic annotation (unreviewed entries).

Member: aldose 1-epimerase (EC 5.1.3.3). Genes: FHR96_004475 (A0A7W5G837)
  alpha-D-glucose = beta-D-glucose [RHEA:10264]

Pathway: hexose metabolism (carbohydrate metabolism) in Halomonas organivorans.
